# Escherichia coli CCUG 73778

Carbohydrate-active enzymes of this genome, by CAZy family (locus or protein name [GenBank protein]).
Taxonomy ID: 562
Lineage: cellular organisms; Bacteria; Pseudomonadati; Pseudomonadota; Gammaproteobacteria; Enterobacterales; Enterobacteriaceae; Escherichia
Glycoside Hydrolases (GH) in 53 proteins; GlycosylTransferases (GT) in 50 proteins; Carbohydrate Esterases (CE) in 6 proteins; Carbohydrate-Binding Modules (CBM) in 9 proteins

GH1
  FMA85_23740 [QGA35465.1]
  FMA85_18865 [QGA34578.1]
GH2
  FMA85_22160 (EbgA) [QGA35194.1]
  FMA85_05670 (UidA) [QGA32193.1]
  FMA85_12900 [QGA33501.1]
GH3
  FMA85_02445 (BglX) [QGA31615.1]
  FMA85_08505 (NagZ) [QGA32688.1]
GH4
  FMA85_16620 (MelA) [QGA34174.1]
  FMA85_05070 [QGA32083.1]
GH8
  FMA85_19895 (BcsZ) [QGA34768.1]
GH13
  FMA85_03810 (AmyA) [QGA31850.1]
  FMA85_06680 [QGA32367.1]
  FMA85_19660 (MalS) [QGA34727.1]
  FMA85_15930 (TreC) [QGA34044.1]
GH23
  FMA85_23395 (MltC) [QGA35913.1]
  FMA85_07850 (EmtA) [QGA32570.1]
  FMA85_00180 (MltF) [QGA31189.1]
  FMA85_09515 [QGA32879.1]
  FMA85_14835 (SltY) [QGA33856.1]
GH23+CBM50+CBM50
  FMA85_13640 (MltD) [QGA33634.1]
GH24
  FMA85_02000 [QGA31531.1]
  FMA85_07160 [QGA32447.1]
GH25
  FMA85_02600 [QGA31645.1]
GH31
  FMA85_14675 [QGA33826.1]
  FMA85_19205 (YicI) [QGA34638.1]
GH32
  FMA85_26180 [QGA36075.1]
  FMA85_24470 [QGA35594.1]
GH33
  FMA85_11360 [QGA33214.1]
GH36
  FMA85_26190 [QGA36076.1]
GH37
  FMA85_07800 [QGA32561.1]
  FMA85_19955 (TreF) [QGA34780.1]
GH38
  FMA85_11070 (MngB) [QGA33161.1]
GH63
  FMA85_22140 [QGA35190.1]
GH65
  FMA85_06645 (YcjT) [QGA32360.1]
GH73
  FMA85_08630 (FlgJ) [QGA32713.1]
GH77
  FMA85_20515 (MalQ) [QGA34883.1]
GH102
  FMA85_24285 (MltA) [QGA35560.1]
GH103
  FMA85_24855 (MltB) [QGA35668.1]
GH104
  FMA85_09835 [QGA32934.1]
  FMA85_08215 [QGA32635.1]
GH127
  FMA85_19580 [QGA34711.1]
GH186
  FMA85_08790 (MdoG) [QGA35808.1]
  FMA85_06350 [QGA32311.1]
GHnc
  FMA85_26450 [QGA36134.1]
  FMA85_26115 [QGA36069.1]
  FMA85_24225 [QGA35551.1]
  FMA85_19665 [QGA34728.1]
  FMA85_08555 (YceG) [QGA32698.1]
GT2
  FMA85_22870 [QGA35324.1]
  FMA85_03350 [QGA31769.1]
  FMA85_19885 (BcsA) [QGA34766.1]
  FMA85_02930 [QGA31706.1]
  FMA85_08785 (MdoH) [QGA32743.1]
  FMA85_15395 (fragment) [QGA33958.1]
  FMA85_02810 (WcaE) [QGA31683.1]
  FMA85_15390 (fragment) [QGA33957.1]
  FMA85_19440 (WaaH) [QGA34683.1]
  FMA85_08890 (PgaC) [QGA32761.1]
  FMA85_02790 (WcaA) [QGA31679.1]
  FMA85_02905 [QGA31701.1]
  FMA85_01540 (ArnC) [QGA31447.1]
GT2+GT25
  FMA85_13480 [QGA33603.1]
GT4
  FMA85_02835 (WcaI) [QGA31687.1]
  FMA85_02910 [QGA31702.1]
  FMA85_02865 (WcaL) [QGA31693.1]
  FMA85_02925 [QGA31705.1]
  FMA85_19365 [QGA34668.1]
  FMA85_19380 (WaaB) [QGA34671.1]
GT5
  FMA85_20450 (GlgA) [QGA34871.1]
GT8
  FMA85_19385 (WaaO) [QGA34672.1]
  FMA85_19390 (RfaJ) [QGA34673.1]
GT9
  FMA85_19360 (RfaQ) [QGA34667.1]
  FMA85_19420 (RfaF) [QGA34679.1]
  FMA85_19405 [QGA34676.1]
  FMA85_19415 (RfaC) [QGA34678.1]
GT19
  FMA85_13790 (LpxB) [QGA33658.1]
GT20
  FMA85_04265 (OtsA) [QGA31931.1]
GT26
  FMA85_18505 (RffM) [QGA34516.1]
GT28
  FMA85_14300 (MurG) [QGA33756.1]
GT30
  FMA85_19355 [QGA34666.1]
GT35
  FMA85_20510 (MalP) [QGA34882.1]
  FMA85_20455 [QGA34872.1]
GT45
  FMA85_22855 [QGA35323.1]
GT51
  FMA85_20625 (MrcA) [QGA34904.1]
  FMA85_21535 (MtgA) [QGA35074.1]
  FMA85_13970 (MrcB) [QGA33692.1]
  FMA85_00345 (PbpC) [QGA31221.1]
GT56
  FMA85_18515 (RffT) [QGA34518.1]
GT73
  FMA85_19400 (WaaZ) [QGA34675.1]
GT83
  FMA85_01525 (ArnT) [QGA31444.1]
GT107+GT107
  FMA85_22885 [QGA35327.1]
GT119
  FMA85_14305 (FtsW) [QGA33757.1]
  FMA85_11580 (MrdB) [QGA33250.1]
GT120
  FMA85_18510 (WzyE) [QGA34517.1]
GT121
  FMA85_19410 [QGA34677.1]
GTnc
  FMA85_02800 (WcaC) [QGA31681.1]
  FMA85_11970 (NrfB) [QGA33325.1]
CE4+GH153
  FMA85_08885 (PgaB) [QGA32760.1]
CE8
  FMA85_10855 [QGA33128.1]
CE9
  FMA85_11385 (NagA) [QGA33219.1]
  FMA85_21885 (NagA) [QGA35141.1]
CE11
  FMA85_14270 (LpxC) [QGA33750.1]
CEnc
  FMA85_15270 [QGA33934.1]
CBM5+CBM5+CBM5+CBM5+CBM5+GH18
  FMA85_20895 (ChiA) [QGA34957.1]
CBM34+GH13
  FMA85_12660 (MalZ) [QGA33457.1]
CBM48+GH13
  FMA85_20440 (GlgX) [QGA34869.1]
  FMA85_20435 (GlgB) [QGA34868.1]
CBM50
  FMA85_23925 [QGA35499.1]
  FMA85_25045 (KbP) [QGA35701.1]
  FMA85_24625 (NlpD) [QGA35624.1]
  FMA85_04460 (MepM) [QGA31968.1]